Organism: Simiduia agarivorans SA1 = DSM 21679. Proteins placed by automatic annotation (unreviewed entries).

Sub-pathway: dimethylallyl diphosphate from (2E)-4-hydroxy-3-methylbutenyl diphosphate
Step 1 of 1: 4-hydroxy-3-methylbut-2-enyl diphosphate reductase (EC 1.17.7.4). Genes: ispH (M5M_08665, K4KY95)
  isopentenyl diphosphate + 2 oxidized [2Fe-2S]-[ferredoxin] + H2O = (2E)-4-hydroxy-3-methylbut-2-enyl diphosphate + 2 reduced [2Fe-2S]-[ferredoxin] + 2 H(+) [RHEA:24488]
  dimethylallyl diphosphate + 2 oxidized [2Fe-2S]-[ferredoxin] + H2O = (2E)-4-hydroxy-3-methylbut-2-enyl diphosphate + 2 reduced [2Fe-2S]-[ferredoxin] + 2 H(+) [RHEA:24825]

Pathway: dimethylallyl diphosphate biosynthesis (isoprenoid biosynthesis) in Simiduia agarivorans SA1 = DSM 21679.
